# Protein homeostasis > ubiquitin-proteasome system > 26S proteasome > 19S regulatory particle > base subcomplex > regulatory component RPN13

Organism: Cucumis sativus
Source: MapMan bin assignment (MapMan store resource 536)

Genes assigned to this bin (1):
- csav3_2g009110

Identifier: 19.2.5.2.1.10
Parent bin: Protein homeostasis > ubiquitin-proteasome system > 26S proteasome > 19S regulatory particle > base subcomplex
